Organism: Anseranas semipalmata. Proteins placed by automatic annotation (unreviewed entries).

Sub-pathway: thiamine diphosphate from thiamine
Step 1 of 1. Genes: Tpk1 (ANSSEM_R14928, A0A7K9V942)
  thiamine + UTP = thiamine diphosphate + UMP + H(+) [RHEA:79423]

Pathway: thiamine diphosphate biosynthesis (cofactor biosynthesis) in Anseranas semipalmata.
